Organism: Thellungiella parvula
Source: PlantRegMap
Method: promoter scan with the factor's binding motif, no further support

Genes with the motif in their promoter (79):
Tp1g02120, Tp1g03030, Tp1g08720, Tp1g08850, Tp1g09840, Tp1g10870, Tp1g15900, Tp1g20140, Tp1g23800, Tp1g25270, Tp2g01480, Tp2g07320, Tp2g09280, Tp2g14890, Tp2g18440, Tp2g19290, Tp2g20100, Tp2g25160, Tp2g29050, Tp3g01310, Tp3g01450, Tp3g01560, Tp3g04070, Tp3g04650, Tp3g07150,
Tp3g09250, Tp3g10870, Tp3g10980, Tp3g11220, Tp3g12670, Tp3g12820, Tp3g13750, Tp3g18240, Tp3g28470, Tp3g31790, Tp3g33580, Tp4g13390, Tp4g15690, Tp4g16620, Tp4g25870, Tp4g27930, Tp4g27940, Tp5g04430, Tp5g06980, Tp5g10550, Tp5g10780, Tp5g11120, Tp5g12960, Tp5g15020, Tp5g28090,
Tp5g32860, Tp5g33520, Tp6g01810, Tp6g05570, Tp6g12170, Tp6g14590, Tp6g21590, Tp6g28750, Tp6g29420, Tp6g31690, Tp6g33170, Tp6g34720, Tp6g36980, Tp6g39720, Tp7g01060, Tp7g05510, Tp7g08270, Tp7g12660, Tp7g16460, Tp7g18170, Tp7g18190, Tp7g21770, Tp7g22830, Tp7g28710, Tp7g28920,
Tp7g28930, Tp7g29340, Tp7g32630, Tp7g32880

Regulon: Tp1g00240 targets
